Cholesterol metabolism in Pseudomonas fluorescens UK4
Subsystem of AGORA2 Pseudomonas fluorescens UK4, a genome-scale metabolic model of Pseudomonas fluorescens UK4, version 2.01. It holds 3 reactions and 2 genes.
Reactions are grouped by the subsystem they have in other AGORA2 strains.

reaction | equation | compartment | EC | gene rule | PMID
DMATT: Dimethylallyltranstransferase | Dimethylallyl diphosphate + Isopentenyl diphosphate => Geranyl diphosphate + Diphosphate | cytoplasm | 2.5.1.1 | unknown genes and Pseudomonas_fluorescens_UK4__.RAST.CDS.2826 | -
GRTT: Geranyltranstransferase | Geranyl diphosphate + Isopentenyl diphosphate => Farnesyl diphosphate + Diphosphate | cytoplasm | 2.5.1.10 | unknown genes and Pseudomonas_fluorescens_UK4__.RAST.CDS.2826 | -
FT: Farnesyltranstransferase (Trans, Trans, Cis-Geranylgeranyl Diphosphate-Generating) | Farnesyl diphosphate + Isopentenyl diphosphate => Diphosphate + trans,trans,cis-Geranylgeranyl diphosphate | cytoplasm | 2.5.1.- | Pseudomonas_fluorescens_UK4__.RAST.CDS.4818 | -